Clusters of the STRING functional association network
Organism: Natronorubrum daqingense

Isoprenoid metabolic process, and Glycerolipid metabolic process: APX95112.1, APX95172.1, uppS, APX95279.1, APX95520.1, APX95575.1, APX95615.1, APX95681.1, APX95703.1, APX95727.1, APX95731.1, APX96058.1, APX96059.1, APX96060.1, APX96162.1, APX96365.1, APX96389.1, APX96390.1, APX96391.1, APX96392.1, mvk, APX96497.1, APX96499.1, carS, APX96871.1, APX96875.1, APX96876.1, APX96877.1, APX96988.1, APX97020.1, APX97150.1, fni, APX97766.1, APX97767.1, APX97768.1, APX97769.1, APX97770.1, APX97973.1
Isoprenoid metabolic process, and Glycerolipid metabolic process: APX95112.1, APX95172.1, uppS, APX95279.1, APX95520.1, APX95575.1, APX95615.1, APX95681.1, APX95703.1, APX95727.1, APX95731.1, APX96162.1, APX96365.1, APX96389.1, APX96390.1, APX96391.1, APX96392.1, mvk, APX96497.1, APX96499.1, carS, APX96871.1, APX96875.1, APX96876.1, APX96877.1, APX96988.1, APX97020.1, APX97150.1, fni, APX97973.1
Glycerolipid metabolic process, and Carotenoid metabolic process: APX95520.1, APX95575.1, APX95727.1, APX95731.1, APX96162.1, APX96389.1, APX96390.1, APX96391.1, APX96392.1, carS, APX96871.1, APX96875.1, APX96876.1, APX96877.1, APX96988.1, APX97020.1, APX97973.1
Carotenoid biosynthetic process, and Carotenoid biosynthesis: APX96389.1, APX96390.1, APX96391.1, APX96392.1, APX96871.1, APX96875.1, APX96876.1, APX96877.1
Glycerolipid metabolic process: APX95727.1, APX96162.1, carS, APX96988.1, APX97020.1
Isoprenoid biosynthetic process: APX95112.1, APX95172.1, uppS, APX95279.1, APX95615.1, APX95681.1, APX95703.1, APX96365.1, mvk, APX96497.1, APX96499.1, APX97150.1, fni
Prenyltransferase activity: APX95112.1, APX95172.1, uppS, APX95615.1, APX95681.1
Glycolysis / Gluconeogenesis, and Malate dehydrogenase activity: APX95189.1, pgi, APX95305.1, APX95311.1, aroB, aroA, fbp, APX95612.1, APX95801.1, pgk, APX95883.1, aspA, tpiA, APX96097.1, APX96167.1, eno, APX96527.1, APX96542.1, APX96860.1, APX98206.1, APX97023.1, APX97024.1, gpmI, APX97335.1, gap, APX97406.1, APX97441.1, APX97452.1, APX97454.1, APX97455.1, lipA, APX97596.1, APX97714.1
Mixed, incl. Helix_turn_helix isocitrate lyase regulation, and Succinate dehydrogenase/fumarate reductase flavoprotein, catalytic domain superfamily: APX97766.1, APX97767.1, APX97768.1, APX97769.1, APX97770.1
Mixed, incl. Glycolysis, and Malate dehydrogenase activity: APX95189.1, pgi, APX95305.1, APX95311.1, aroB, aroA, fbp, APX95612.1, APX95801.1, pgk, APX95883.1, aspA, tpiA, APX96097.1, APX96167.1, eno, APX96527.1, APX96542.1, APX97023.1, APX97024.1, gpmI, gap, APX97441.1, APX97596.1
Mixed, incl. Schiff base-forming aldolase, active site, and Pyrimidine nucleobase metabolic process: APX96457.1, APX98177.1, APX96458.1, APX96460.1, APX96461.1
Glycolysis, and Phosphoenolpyruvate carboxykinase activity: pgi, APX95305.1, APX95311.1, APX95801.1, pgk, APX95883.1, tpiA, eno, APX96527.1, gpmI, gap, APX97441.1
Mixed, incl. S-layer organization, and Nucleotide-diphospho-sugar transferases: APX95395.1, APX95431.1, APX95468.1, APX95469.1, APX95470.1, APX95471.1, APX98100.1, APX95538.1, APX95544.1, APX95545.1, APX95548.1, APX95549.1, APX95550.1, APX98109.1, APX95590.1, APX95591.1, APX95592.1, APX95594.1, APX98114.1, APX95647.1, APX95648.1, APX95649.1, APX95650.1, APX95651.1, APX95839.1, APX96488.1, APX96489.1, APX96490.1, APX96491.1, APX98181.1, APX96492.1, APX96578.1, APX96585.1, APX96588.1, APX96591.1, APX96598.1, APX96616.1, APX96622.1, APX96624.1, APX96628.1, APX96716.1, APX96717.1, APX98195.1, APX96719.1, APX96720.1, APX96845.1, APX96846.1, APX97030.1, APX97038.1, APX97039.1, APX97276.1, APX97412.1, APX97656.1, APX97693.1, APX97837.1, APX97922.1
Mixed, incl. S-layer organization, and Nucleotide-diphospho-sugar transferases: APX95395.1, APX95431.1, APX95468.1, APX95469.1, APX95470.1, APX95471.1, APX98100.1, APX95538.1, APX98109.1, APX95590.1, APX95591.1, APX95592.1, APX95594.1, APX98114.1, APX95647.1, APX95648.1, APX95649.1, APX95650.1, APX95651.1, APX95839.1, APX96578.1, APX96585.1, APX96588.1, APX96591.1, APX96598.1, APX96616.1, APX96622.1, APX96624.1, APX96628.1, APX96716.1, APX96717.1, APX98195.1, APX96719.1, APX96720.1, APX96845.1, APX96846.1, APX97030.1, APX97038.1, APX97039.1, APX97276.1, APX97412.1, APX97656.1, APX97693.1, APX97837.1, APX97922.1
Mixed, incl. S-layer organization, and Nucleotide-diphospho-sugar transferases: APX95395.1, APX95431.1, APX98100.1, APX95538.1, APX95594.1, APX98114.1, APX95647.1, APX95648.1, APX95649.1, APX95650.1, APX95651.1, APX95839.1, APX96578.1, APX96585.1, APX96588.1, APX96591.1, APX96598.1, APX96616.1, APX96622.1, APX96624.1, APX96628.1, APX96716.1, APX96717.1, APX98195.1, APX96719.1, APX96720.1, APX96845.1, APX96846.1, APX97030.1, APX97038.1, APX97039.1, APX97276.1, APX97412.1, APX97656.1, APX97693.1, APX97837.1, APX97922.1
Mixed, incl. S-layer organization, and Nucleotide-diphospho-sugar transferases: APX95395.1, APX95431.1, APX98100.1, APX95538.1, APX95594.1, APX98114.1, APX95647.1, APX95648.1, APX95649.1, APX95650.1, APX95651.1, APX95839.1, APX96578.1, APX96585.1, APX96588.1, APX96591.1, APX96598.1, APX96616.1, APX96716.1, APX96717.1, APX98195.1, APX96719.1, APX96720.1, APX96845.1, APX96846.1, APX97030.1, APX97276.1, APX97693.1, APX97837.1
S-layer organization, and Nucleotide-diphospho-sugar transferases: APX95395.1, APX95431.1, APX98100.1, APX95538.1, APX95594.1, APX98114.1, APX95839.1, APX96578.1, APX96585.1, APX96588.1, APX96591.1, APX96598.1, APX96616.1, APX96716.1, APX96717.1, APX98195.1, APX96719.1, APX96720.1, APX96845.1, APX96846.1, APX97030.1, APX97276.1, APX97693.1
S-layer organization, and Glycosyltransferase 2-like: APX95395.1, APX95431.1, APX98100.1, APX98114.1, APX96585.1, APX96588.1, APX96591.1, APX96598.1, APX96616.1, APX96716.1, APX96717.1, APX98195.1, APX96719.1, APX96720.1, APX96845.1, APX96846.1, APX97030.1
Mixed, incl. Glycosyl transferases group 1, and Glycosyltransferase 2-like: APX95395.1, APX96585.1, APX96591.1, APX96598.1, APX96616.1, APX96716.1, APX96717.1, APX98195.1, APX96719.1, APX96720.1, APX96846.1
Mixed, incl. NAD dependent epimerase/dehydratase family, and UDP binding domain: APX96591.1, APX96616.1, APX98195.1, APX96719.1, APX96720.1, APX96846.1
Glycolysis: pgi, pgk, APX95883.1, tpiA, gpmI, gap
Nucleotidyl transferase domain, and Phosphomannomutase activity: APX95538.1, APX95594.1, APX95839.1, APX96578.1, APX97693.1
Mixed, incl. UDP binding domain, and Glycosyl transferase 4-like domain: APX95647.1, APX95648.1, APX95649.1, APX95650.1, APX97837.1
Mixed, incl. Methyltransferase domain, and DHBP synthase RibB-like alpha/beta domain superfamily: APX96622.1, APX96624.1, APX96628.1, APX97656.1, APX97922.1
Mostly uncharacterized, incl. SnoaL-like domain, and Glycosyltransferase Family 4: APX95544.1, APX95545.1, APX95548.1, APX95549.1, APX95550.1, APX96488.1, APX96489.1, APX96490.1, APX96491.1, APX98181.1, APX96492.1
Mixed, incl. Glycosyltransferase Family 4, and Protein of unknown function DUF354: APX96488.1, APX96489.1, APX96490.1, APX96491.1, APX98181.1, APX96492.1
Mixed, incl. SnoaL-like domain, and DDH domain: APX95544.1, APX95545.1, APX95548.1, APX95549.1, APX95550.1
Mixed, incl. Type I phosphodiesterase/nucleotide pyrophosphatase/phosphate transferase, and Nucleotidyltransferase domain: mgsA, APX96287.1, APX96288.1, APX96451.1, APX97465.1, APX97466.1
Mixed, incl. Potassium ion transport, and Ketone catabolic process: APX95340.1, APX95374.1, APX95375.1, APX95376.1, APX95377.1, APX95378.1, APX95379.1, APX95407.1, APX95408.1, APX95411.1, APX95424.1, APX95425.1, APX95502.1, APX95503.1, APX95505.1, APX96118.1, APX96119.1, APX96120.1, APX96121.1, APX96124.1, APX96125.1, APX96126.1, APX96282.1, APX96283.1, APX98160.1, APX98161.1, APX96284.1, APX96285.1, APX96417.1, APX98182.1, APX96600.1, APX96611.1, APX96921.1, APX97058.1, APX97073.1, APX98223.1, APX97105.1, APX97106.1, APX97107.1, APX98224.1, APX97108.1, APX97197.1, APX97198.1, APX97199.1, APX98259.1, APX97497.1, APX97708.1, APX97710.1, APX97752.1, APX97791.1, APX98286.1, APX97841.1, APX97858.1, APX97859.1, APX97904.1, APX97906.1, APX97907.1
Mixed, incl. Potassium ion transport, and Iron-type alcohol dehydrogenase-like: APX95377.1, APX95378.1, APX95379.1, APX95502.1, APX95503.1, APX95505.1, APX96118.1, APX96119.1, APX96120.1, APX96121.1, APX96124.1, APX96125.1, APX96126.1, APX96282.1, APX96283.1, APX98160.1, APX98161.1, APX96284.1, APX96285.1, APX96417.1, APX96611.1, APX97073.1, APX98223.1, APX97105.1, APX97106.1, APX97107.1, APX98224.1, APX97108.1, APX97197.1, APX97198.1, APX97199.1, APX97497.1, APX97791.1, APX98286.1, APX97841.1, APX97858.1, APX97859.1
Mixed, incl. Cation/H+ exchanger, and Iron-type alcohol dehydrogenase-like: APX95377.1, APX95378.1, APX95379.1, APX95502.1, APX95503.1, APX95505.1, APX98161.1, APX96284.1, APX96285.1, APX96417.1, APX98223.1, APX97105.1, APX97106.1, APX97107.1, APX98224.1, APX97108.1, APX97197.1, APX97198.1, APX97199.1, APX97858.1, APX97859.1
Mixed, incl. Iron-type alcohol dehydrogenase-like, and Cation/H+ exchanger: APX95502.1, APX95503.1, APX95505.1, APX98161.1, APX96284.1, APX96285.1, APX96417.1, APX98223.1, APX97105.1, APX97106.1, APX97107.1, APX98224.1, APX97108.1
Amino acid permease, and Cation/H+ exchanger: APX95505.1, APX98161.1, APX96284.1, APX96285.1, APX96417.1
PEP-utilising enzyme, mobile domain, and Phosphoenolpyruvate carboxykinase activity: APX95305.1, APX95311.1, APX95801.1, eno, APX96527.1
Mixed, incl. Alcohol dehydrogenase, iron-type, conserved site, and Alpha/beta hydrolase family: APX98223.1, APX97105.1, APX97106.1, APX97107.1, APX98224.1, APX97108.1
Mixed, incl. Amidohydrolase, and MIP18 family-like: APX97197.1, APX97198.1, APX97199.1, APX97858.1, APX97859.1
Potassium ion transport, and Haloacid dehalogenase-like hydrolase: APX96118.1, APX96119.1, APX96120.1, APX96121.1, APX96124.1, APX96125.1, APX96126.1, APX96282.1, APX96283.1, APX98160.1, APX96611.1, APX97073.1, APX97497.1, APX97791.1, APX98286.1, APX97841.1
Potassium ion transmembrane transport, and Cation transporter: APX96118.1, APX96119.1, APX96120.1, APX96121.1, APX96124.1, APX96125.1, APX96126.1, APX96611.1, APX97073.1, APX97497.1, APX97791.1
Potassium ion transmembrane transport, and TrkH potassium transport family: APX96118.1, APX96126.1, APX96611.1, APX97073.1, APX97497.1, APX97791.1
Cation/H+ exchanger, and Haloacid dehalogenase-like hydrolase: APX96282.1, APX96283.1, APX98160.1, APX98286.1, APX97841.1
